Protein modification > phosphorylation > CMGC protein kinase superfamily > CK-II protein kinase heterodimer
Salvia bowleyana, MapMan bin assignment (PLAZA 5.0)

Identifier: 18.4.3.9
Parent bin: Protein modification > phosphorylation > CMGC protein kinase superfamily
Child terms with annotated genes: Protein modification > phosphorylation > CMGC protein kinase superfamily > CK-II protein kinase heterodimer > catalytic subunit alpha (5); Protein modification > phosphorylation > CMGC protein kinase superfamily > CK-II protein kinase heterodimer > regulatory subunit beta (1)

Protein modification > phosphorylation > CMGC protein kinase superfamily > CK-II protein kinase heterodimer > catalytic subunit alpha (5):
SalBow7G0628, SalBow5G5282, SalBow5G5627, SalBow1G8009, SalBow5G4538

Protein modification > phosphorylation > CMGC protein kinase superfamily > CK-II protein kinase heterodimer > regulatory subunit beta (1):
- SalBow5G4613
